Subunit: RPSA
Organism: Homo sapiens

Predicted complexes listed under this subunit:
- RPSA, EURL [hu.MAP3]
- RPSA, ZNF335 [hu.MAP3]
- RPSA, RPS21, CDR2L [hu.MAP2]
- RPSA, ZNF335, EURL [hu.MAP3]
- RPSA2, RPSA, POR, CDR2L [hu.MAP]
- RPSA, NFYB, LAGE3, CDR2L [hu.MAP2]